# Pinene, camphor and geraniol degradation - Thiohalobacter thiocyanaticus
KEGG pathway ttc00907
Organism: Thiohalobacter thiocyanaticus (Prokaryotes > Bacteria > other Gammaproteobacteria > Thiohalobacter)
Projected from a reference pathway through KEGG orthologs, so not all of it need apply to this organism.
Class: Metabolism > Metabolism of terpenoids and polyketides

Reactions:
  (2E)-5-Methylhexa-2,4-dienoyl-CoA => 3-Hydroxy-5-methylhex-4-enoyl-CoA. (2E)-5-Methylhexa-2,4-dienoyl-CoA + H2O <=> 3-Hydroxy-5-methylhex-4-enoyl-CoA (R08093, EC 4.2.1.17). Catalysed by 3-hydroxyacyl-CoA dehydrogenase / enoyl-CoA hydratase / 3-hydroxybutyryl-CoA epimerase: FOKN1_1854.
  3-Hydroxy-5-methylhex-4-enoyl-CoA => 5-Methyl-3-oxo-4-hexenoyl-CoA. 3-Hydroxy-5-methylhex-4-enoyl-CoA + NAD+ <=> 5-Methyl-3-oxo-4-hexenoyl-CoA + NADH + H+ (R08094, EC 1.1.1.35). Catalysed by 3-hydroxyacyl-CoA dehydrogenase / enoyl-CoA hydratase / 3-hydroxybutyryl-CoA epimerase: FOKN1_1854.
  cis-2-Methyl-5-isopropylhexa-2,5-dienoyl-CoA => 3-Hydroxy-2,6-dimethyl-5-methylene-heptanoyl-CoA. cis-2-Methyl-5-isopropylhexa-2,5-dienoyl-CoA + H2O <=> 3-Hydroxy-2,6-dimethyl-5-methylene-heptanoyl-CoA (R06411, EC 4.2.1.17). Catalysed by 3-hydroxyacyl-CoA dehydrogenase / enoyl-CoA hydratase / 3-hydroxybutyryl-CoA epimerase: FOKN1_1854.
  trans-2-Methyl-5-isopropylhexa-2,5-dienoyl-CoA => 3-Hydroxy-2,6-dimethyl-5-methylene-heptanoyl-CoA. trans-2-Methyl-5-isopropylhexa-2,5-dienoyl-CoA + H2O <=> 3-Hydroxy-2,6-dimethyl-5-methylene-heptanoyl-CoA (R06412, EC 4.2.1.17). Catalysed by 3-hydroxyacyl-CoA dehydrogenase / enoyl-CoA hydratase / 3-hydroxybutyryl-CoA epimerase: FOKN1_1854.
